Glycerophospholipid metabolism in Pedosphaera parvula Ellin514
Subsystem of EMBL GEMs Pedosphaera parvula Ellin514, a genome-scale metabolic model of Pedosphaera parvula Ellin514. It holds 151 reactions and 21 genes.
The model file names no subsystems; reactions are grouped by the subsystem or pathway that their identifiers have in BiGG, VMH, KEGG or MetaCyc, so a group may be only a fragment of its pathway.

1. 2-acyl-glycerophospho-ethanolamine acyltransferase (n-C12:0) (2AGPEAT120)
   2-Acyl-sn-glycero-3-phosphoethanolamine (n-C12:0) + ATP + Dodecanoate (n-C12:0) → AMP + Phosphatidylethanolamine (didodecanoyl, n-C12:0) + Diphosphate  (cytosol)
   Genes: WP_007417609.1

2. 2-acyl-glycerophospho-ethanolamine acyltransferase (n-C14:0) (2AGPEAT140)
   2-Acyl-sn-glycero-3-phosphoethanolamine (n-C14:0) + ATP + Tetradecanoate (n-C14:0) → AMP + Phosphatidylethanolamine (ditetradecanoyl, n-C14:0) + Diphosphate  (cytosol)
   Genes: WP_007417609.1

3. 2-acyl-glycerophospho-ethanolamine acyltransferase (n-C16:0) (2AGPEAT160), EC 2.3.1.40
   2-Acyl-sn-glycero-3-phosphoethanolamine (n-C16:0) + ATP + Hexadecanoate (n-C16:0) → AMP + Phosphatidylethanolamine (dihexadecanoyl, n-C16:0) + Diphosphate  (cytosol)
   Genes: WP_007417609.1

4. 2-acyl-glycerophospho-ethanolamine acyltransferase (n-C18:0) (2AGPEAT180), EC 2.3.1.40
   2-Acyl-sn-glycero-3-phosphoethanolamine (n-C18:0) + ATP + Octadecanoate (n-C18:0) → AMP + Phosphatidylethanolamine (dioctadecanoyl, n-C18:0) + Diphosphate  (cytosol)
   Genes: WP_007417609.1

5. 2-acyl-glycerophospho-ethanolamine acyltransferase (n-C18:1) (2AGPEAT181)
   2-Acyl-sn-glycero-3-phosphoethanolamine (n-C18:1) + ATP + Octadecenoate (n-C18:1) → AMP + Phosphatidylethanolamine (dioctadec-11-enoyl, n-C18:1) + Diphosphate  (cytosol)
   Genes: WP_007417609.1

6. 2-acyl-glycerophospho-glycerol acyltransferase (n-C12:0) (2AGPGAT120)
   2-Acyl-sn-glycero-3-phosphoglycerol (n-C12:0) + ATP + Dodecanoate (n-C12:0) → AMP + Phosphatidylglycerol (didodecanoyl, n-C12:0) + Diphosphate  (cytosol)
   Genes: WP_007417609.1

7. 2-acyl-glycerophospho-glycerol acyltransferase (n-C14:0) (2AGPGAT140)
   2-Acyl-sn-glycero-3-phosphoglycerol (n-C14:0) + ATP + Tetradecanoate (n-C14:0) → AMP + Phosphatidylglycerol (ditetradecanoyl, n-C14:0) + Diphosphate  (cytosol)
   Genes: WP_007417609.1

8. 2-acyl-glycerophospho-glycerol acyltransferase (n-C16:0) (2AGPGAT160)
   2-Acyl-sn-glycero-3-phosphoglycerol (n-C16:0) + ATP + Hexadecanoate (n-C16:0) → AMP + Phosphatidylglycerol (dihexadecanoyl, n-C16:0) + Diphosphate  (cytosol)
   Genes: WP_007417609.1

9. 2-acyl-glycerophospho-glycerol acyltransferase (n-C18:0) (2AGPGAT180)
   2-Acyl-sn-glycero-3-phosphoglycerol (n-C18:0) + ATP + Octadecanoate (n-C18:0) → AMP + Phosphatidylglycerol (dioctadecanoyl, n-C18:0) + Diphosphate  (cytosol)
   Genes: WP_007417609.1

10. 2-acyl-glycerophospho-glycerol acyltransferase (n-C18:1) (2AGPGAT181)
   2-Acyl-sn-glycero-3-phosphoglycerol (n-C18:1) + ATP + Octadecenoate (n-C18:1) → AMP + Phosphatidylglycerol (dioctadec-11-enoyl, n-C18:1) + Diphosphate  (cytosol)
   Genes: WP_007417609.1

11. Acyl-(acyl carrier protein):phosphate acyltransferase (C12:0) (ACPPAT120)
   Dodecanoyl-ACP (n-C12:0ACP) + H+ + Phosphate → Acyl carrier protein + Dodecanoly-phosphate (n-C12:0)  (cytosol)
   Genes: WP_007413162.1

12. Acyl-phosphate:glycerol-3-phosphate acyltransferase (C12:0) (APG3PAT120)
   Dodecanoly-phosphate (n-C12:0) + Glycerol 3-phosphate → 1-dodecanoyl-sn-glycerol 3-phosphate + H+ + Phosphate  (cytosol)
   Genes: WP_083809194.1

13. 1-tetradecanoyl-sn-glycerol 3-phosphate O-acyltransferase (n-C12:0) (AGPAT120), EC 2.3.1.51
   1-dodecanoyl-sn-glycerol 3-phosphate + Dodecanoyl-ACP (n-C12:0ACP) → Acyl carrier protein + 1,2-didodecanoyl-sn-glycerol 3-phosphate  (cytosol)
   Genes: WP_007417174.1

14. CDP-diacylglycerol synthetase (n-C12:0) (DASYN120), EC 2.7.7.41
   CTP + H+ + 1,2-didodecanoyl-sn-glycerol 3-phosphate → CDP-1,2-didodecanoylglycerol + Diphosphate  (cytosol)
   Genes: WP_083808840.1 or WP_083809206.1

15. Phosphatidylglycerol synthase (n-C12:0) (PGSA120), EC 2.7.8.5
   CDP-1,2-didodecanoylglycerol + Glycerol 3-phosphate → CMP + H+ + Phosphatidylglycerophosphate (didodecanoyl, n-C12:0)  (cytosol)
   Genes: WP_007415216.1 or WP_007415811.1

16. Phosphatidylglycerol phosphate phosphatase (n-C14:0) (PGPP120), EC 3.1.3.27
   H2O + Phosphatidylglycerophosphate (didodecanoyl, n-C12:0) → Phosphatidylglycerol (didodecanoyl, n-C12:0) + Phosphate  (cytosol)
   Genes: WP_007415217.1

17. Phosphatidylserine syntase (n-C12:0) (PSSA120), EC 2.7.8.8
   CDP-1,2-didodecanoylglycerol + L-Serine → CMP + H+ + Phosphatidylserine (didodecanoyl, n-C12:0)  (cytosol)
   Genes: WP_007418398.1

18. Phosphatidylserine decarboxylase (n-C12:0) (PSD120), EC 4.1.1.65
   H+ + Phosphatidylserine (didodecanoyl, n-C12:0) → CO2 + Phosphatidylethanolamine (didodecanoyl, n-C12:0)  (cytosol)
   Genes: WP_007418399.1

19. Phosphatidate phosphatase (n-C12:0) (PAPA120)
   H2O + 1,2-didodecanoyl-sn-glycerol 3-phosphate → 1,2-Diacyl-sn-glycerol (didodecanoyl, n-C12:0) + Phosphate  (cytosol)

20. Diacylglycerol kinase (n-C12:0) (DAGK120)
   1,2-Diacyl-sn-glycerol (didodecanoyl, n-C12:0) + ATP → ADP + H+ + 1,2-didodecanoyl-sn-glycerol 3-phosphate  (cytosol)
   Genes: WP_083808835.1

21. Acyl-(acyl carrier protein):phosphate acyltransferase (C14:0) (ACPPAT140)
   H+ + Myristoyl-ACP (n-C14:0ACP) + Phosphate → Acyl carrier protein + Tetradecanoyl-phosphate (n-C14:0)  (cytosol)
   Genes: WP_007413162.1

22. Acyl-phosphate:glycerol-3-phosphate acyltransferase (C14:0) (APG3PAT140)
   Glycerol 3-phosphate + Tetradecanoyl-phosphate (n-C14:0) → 1-tetradecanoyl-sn-glycerol 3-phosphate + H+ + Phosphate  (cytosol)
   Genes: WP_083809194.1

23. 1-tetradecanoyl-sn-glycerol 3-phosphate O-acyltransferase (n-C14:0) (AGPAT140), EC 2.3.1.51
   1-tetradecanoyl-sn-glycerol 3-phosphate + Myristoyl-ACP (n-C14:0ACP) → Acyl carrier protein + 1,2-ditetradecanoyl-sn-glycerol 3-phosphate  (cytosol)
   Genes: WP_007417174.1

24. CDP-diacylglycerol synthetase (n-C14:0) (DASYN140), EC 2.7.7.41
   CTP + H+ + 1,2-ditetradecanoyl-sn-glycerol 3-phosphate → CDP-1,2-ditetradecanoylglycerol + Diphosphate  (cytosol)
   Genes: WP_083808840.1 or WP_083809206.1

25. Phosphatidylglycerol synthase (n-C14:0) (PGSA140)
   CDP-1,2-ditetradecanoylglycerol + Glycerol 3-phosphate → CMP + H+ + Phosphatidylglycerophosphate (ditetradecanoyl, n-C14:0)  (cytosol)
   Genes: WP_007415216.1 or WP_007415811.1

26. Phosphatidylglycerol phosphate phosphatase (n-C14:0) (PGPP140)
   H2O + Phosphatidylglycerophosphate (ditetradecanoyl, n-C14:0) → Phosphatidylglycerol (ditetradecanoyl, n-C14:0) + Phosphate  (cytosol)
   Genes: WP_007415217.1

27. Phosphatidylserine syntase (n-C14:0) (PSSA140)
   CDP-1,2-ditetradecanoylglycerol + L-Serine → CMP + H+ + Phosphatidylserine (ditetradecanoyl, n-C14:0)  (cytosol)
   Genes: WP_007418398.1

28. Phosphatidylserine decarboxylase (n-C14:0) (PSD140)
   H+ + Phosphatidylserine (ditetradecanoyl, n-C14:0) → CO2 + Phosphatidylethanolamine (ditetradecanoyl, n-C14:0)  (cytosol)
   Genes: WP_007418399.1

29. Phosphatidate phosphatase (n-C14:0) (PAPA140)
   H2O + 1,2-ditetradecanoyl-sn-glycerol 3-phosphate → 1,2-Diacyl-sn-glycerol (ditetradecanoyl, n-C14:0) + Phosphate  (cytosol)

30. Diacylglycerol kinase (n-C14:0) (DAGK140)
   1,2-Diacyl-sn-glycerol (ditetradecanoyl, n-C14:0) + ATP → ADP + H+ + 1,2-ditetradecanoyl-sn-glycerol 3-phosphate  (cytosol)
   Genes: WP_083808835.1

31. Acyl-(acyl carrier protein):phosphate acyltransferase (C14:1) (ACPPAT141)
   H+ + Phosphate + Cis-tetradec-7-enoyl-[acyl-carrier protein] (n-C14:1) → Acyl carrier protein + Tetradecanoyl-phosphate (n-C14:1)  (cytosol)
   Genes: WP_007413162.1

32. Acyl-phosphate:glycerol-3-phosphate acyltransferase (C14:1) (APG3PAT141)
   Glycerol 3-phosphate + Tetradecanoyl-phosphate (n-C14:1) → 1-tetradec-7-enoyl-sn-glycerol 3-phosphate + H+ + Phosphate  (cytosol)
   Genes: WP_083809194.1

33. 1-tetradec-7-enoyl-sn-glycerol 3-phosphate O-acyltransferase (n-C14:1) (AGPAT141), EC 2.3.1.51
   1-tetradec-7-enoyl-sn-glycerol 3-phosphate + Cis-tetradec-7-enoyl-[acyl-carrier protein] (n-C14:1) → Acyl carrier protein + 1,2-ditetradec-7-enoyl-sn-glycerol 3-phosphate  (cytosol)
   Genes: WP_007417174.1

34. CDP-diacylglycerol synthetase (n-C14:1) (DASYN141), EC 2.7.7.41
   CTP + H+ + 1,2-ditetradec-7-enoyl-sn-glycerol 3-phosphate → CDP-1,2-ditetradec-7-enoylglycerol + Diphosphate  (cytosol)
   Genes: WP_083809206.1

35. Phosphatidylglycerol synthase (n-C14:1) (PGSA141)
   CDP-1,2-ditetradec-7-enoylglycerol + Glycerol 3-phosphate → CMP + H+ + Phosphatidylglycerophosphate (ditetradec-7-enoyl, n-C14:1)  (cytosol)
   Genes: WP_007415811.1

36. Phosphatidylglycerol phosphate phosphatase (n-C14:1) (PGPP141)
   H2O + Phosphatidylglycerophosphate (ditetradec-7-enoyl, n-C14:1) → Phosphatidylglycerol (ditetradec-7-enoyl, n-C14:1) + Phosphate  (cytosol)
   Genes: WP_007415217.1

37. Phosphatidylserine syntase (n-C14:1) (PSSA141)
   CDP-1,2-ditetradec-7-enoylglycerol + L-Serine → CMP + H+ + Phosphatidylserine (ditetradec-7-enoyl, n-C14:1)  (cytosol)
   Genes: WP_007418398.1

38. Phosphatidylserine decarboxylase (n-C14:1) (PSD141)
   H+ + Phosphatidylserine (ditetradec-7-enoyl, n-C14:1) → CO2 + Phosphatidylethanolamine (ditetradec-7-enoyl, n-C14:1)  (cytosol)
   Genes: WP_007418399.1

39. Acyl-(acyl carrier protein):phosphate acyltransferase (C16:0) (ACPPAT160)
   H+ + Palmitoyl-ACP (n-C16:0ACP) + Phosphate → Acyl carrier protein + Hexadecanoyl-phosphate (n-C16:0)  (cytosol)
   Genes: WP_007413162.1

40. Acyl-phosphate:glycerol-3-phosphate acyltransferase (C16:0) (APG3PAT160)
   Glycerol 3-phosphate + Hexadecanoyl-phosphate (n-C16:0) → 1-hexadecanoyl-sn-glycerol 3-phosphate + H+ + Phosphate  (cytosol)
   Genes: WP_083809194.1

41. 1-hexadecanoyl-sn-glycerol 3-phosphate O-acyltransferase (n-C16:0) (AGPAT160), EC 2.3.1.51
   1-hexadecanoyl-sn-glycerol 3-phosphate + Palmitoyl-ACP (n-C16:0ACP) → Acyl carrier protein + 1,2-dihexadecanoyl-sn-glycerol 3-phosphate  (cytosol)
   Genes: WP_007417174.1

42. CDP-diacylglycerol synthetase (n-C16:0) (DASYN160), EC 2.7.7.41
   CTP + H+ + 1,2-dihexadecanoyl-sn-glycerol 3-phosphate → CDP-1,2-dihexadecanoylglycerol + Diphosphate  (cytosol)
   Genes: WP_083808840.1 or WP_083809206.1

43. Phosphatidylglycerol synthase (n-C16:0) (PGSA160), EC 2.7.8.5
   CDP-1,2-dihexadecanoylglycerol + Glycerol 3-phosphate → CMP + H+ + Phosphatidylglycerophosphate (dihexadecanoyl, n-C16:0)  (cytosol)
   Genes: WP_007415216.1 or WP_007415811.1

44. Phosphatidylglycerol phosphate phosphatase (n-C16:0) (PGPP160), EC 3.1.3.27
   H2O + Phosphatidylglycerophosphate (dihexadecanoyl, n-C16:0) → Phosphatidylglycerol (dihexadecanoyl, n-C16:0) + Phosphate  (cytosol)
   Genes: WP_007415217.1

45. Phosphatidylserine syntase (n-C16:0) (PSSA160), EC 2.7.8.8
   CDP-1,2-dihexadecanoylglycerol + L-Serine → CMP + H+ + Phosphatidylserine (dihexadecanoyl, n-C16:0)  (cytosol)
   Genes: WP_007418398.1

46. Phosphatidylserine decarboxylase (n-C16:0) (PSD160), EC 4.1.1.65
   H+ + Phosphatidylserine (dihexadecanoyl, n-C16:0) → CO2 + Phosphatidylethanolamine (dihexadecanoyl, n-C16:0)  (cytosol)
   Genes: WP_007418399.1

47. Phosphatidate phosphatase (n-C16:0) (PAPA160), EC 3.1.3.4
   H2O + 1,2-dihexadecanoyl-sn-glycerol 3-phosphate → 1,2-Diacyl-sn-glycerol (dihexadecanoyl, n-C16:0) + Phosphate  (cytosol)
   Genes: WP_007418335.1

48. Diacylglycerol kinase (n-C16:0) (DAGK160), EC 2.7.1.107
   1,2-Diacyl-sn-glycerol (dihexadecanoyl, n-C16:0) + ATP → ADP + H+ + 1,2-dihexadecanoyl-sn-glycerol 3-phosphate  (cytosol)
   Genes: WP_083808835.1

49. Acyl-(acyl carrier protein):phosphate acyltransferase (C16:1) (ACPPAT161)
   H+ + Cis-hexadec-9-enoyl-[acyl-carrier protein] (n-C16:1) + Phosphate → Acyl carrier protein + Hexadecanoyl-phosphate (n-C16:1)  (cytosol)
   Genes: WP_007413162.1

50. Acyl-phosphate:glycerol-3-phosphate acyltransferase (C16:1) (APG3PAT161)
   Glycerol 3-phosphate + Hexadecanoyl-phosphate (n-C16:1) → 1-hexadec-9-enoyl-sn-glycerol 3-phosphate + H+ + Phosphate  (cytosol)
   Genes: WP_083809194.1

51. 1-hexadec-7-enoyl-sn-glycerol 3-phosphate O-acyltransferase (n-C16:1) (AGPAT161), EC 2.3.1.51
   1-hexadec-9-enoyl-sn-glycerol 3-phosphate + Cis-hexadec-9-enoyl-[acyl-carrier protein] (n-C16:1) → Acyl carrier protein + 1,2-dihexadec-9-enoyl-sn-glycerol 3-phosphate  (cytosol)
   Genes: WP_007417174.1

52. CDP-diacylglycerol synthetase (n-C16:1) (DASYN161), EC 2.7.7.41
   CTP + H+ + 1,2-dihexadec-9-enoyl-sn-glycerol 3-phosphate → CDP-1,2-dihexadec-9-enoylglycerol + Diphosphate  (cytosol)
   Genes: WP_083808840.1 or WP_083809206.1

53. Phosphatidylglycerol synthase (n-C16:1) (PGSA161), EC 2.7.8.5
   CDP-1,2-dihexadec-9-enoylglycerol + Glycerol 3-phosphate → CMP + H+ + Phosphatidylglycerophosphate (dihexadec-9-enoyl, n-C16:1)  (cytosol)
   Genes: WP_007415216.1 or WP_007415811.1

54. Phosphatidylglycerol phosphate phosphatase (n-C16:1) (PGPP161), EC 3.1.3.27
   H2O + Phosphatidylglycerophosphate (dihexadec-9-enoyl, n-C16:1) → Phosphatidylglycerol (dihexadec-9-enoyl, n-C16:1) + Phosphate  (cytosol)
   Genes: WP_007415217.1

55. Phosphatidylserine syntase (n-C16:1) (PSSA161), EC 2.7.8.8
   CDP-1,2-dihexadec-9-enoylglycerol + L-Serine → CMP + H+ + Phosphatidylserine (dihexadec-9-enoyl, n-C16:1)  (cytosol)
   Genes: WP_007418398.1

56. Phosphatidylserine decarboxylase (n-C16:1) (PSD161), EC 4.1.1.65
   H+ + Phosphatidylserine (dihexadec-9-enoyl, n-C16:1) → CO2 + Phosphatidylethanolamine (dihexadec-9enoyl, n-C16:1)  (cytosol)
   Genes: WP_007418399.1

57. Acyl-(acyl carrier protein):phosphate acyltransferase (C18:0) (ACPPAT180)
   H+ + Octadecanoyl-ACP (n-C18:0ACP) + Phosphate → Acyl carrier protein + Octadecanoyl-phosphate (n-C18:0)  (cytosol)
   Genes: WP_007413162.1

58. Acyl-phosphate:glycerol-3-phosphate acyltransferase (C18:0) (APG3PAT180)
   Glycerol 3-phosphate + Octadecanoyl-phosphate (n-C18:0) → 1-octadecanoyl-sn-glycerol 3-phosphate + H+ + Phosphate  (cytosol)
   Genes: WP_083809194.1

59. 1-octadecanoyl-sn-glycerol 3-phosphate O-acyltransferase (n-C18:0) (AGPAT180), EC 2.3.1.51
   1-octadecanoyl-sn-glycerol 3-phosphate + Octadecanoyl-ACP (n-C18:0ACP) → Acyl carrier protein + 1,2-dioctadecanoyl-sn-glycerol 3-phosphate  (cytosol)
   Genes: WP_007417174.1

60. CDP-diacylglycerol synthetase (n-C18:0) (DASYN180), EC 2.7.7.41
   CTP + H+ + 1,2-dioctadecanoyl-sn-glycerol 3-phosphate → CDP-1,2-dioctadecanoylglycerol + Diphosphate  (cytosol)
   Genes: WP_083808840.1 or WP_083809206.1

61. Phosphatidylglycerol synthase (n-C18:0) (PGSA180), EC 2.7.8.5
   CDP-1,2-dioctadecanoylglycerol + Glycerol 3-phosphate → CMP + H+ + Phosphatidylglycerophosphate (dioctadecanoyl, n-C18:0)  (cytosol)
   Genes: WP_007415216.1 or WP_007415811.1

62. Phosphatidylglycerol phosphate phosphatase (n-C18:0) (PGPP180), EC 3.1.3.27
   H2O + Phosphatidylglycerophosphate (dioctadecanoyl, n-C18:0) → Phosphatidylglycerol (dioctadecanoyl, n-C18:0) + Phosphate  (cytosol)
   Genes: WP_007415217.1

63. Phosphatidylserine syntase (n-C18:0) (PSSA180), EC 2.7.8.8
   CDP-1,2-dioctadecanoylglycerol + L-Serine → CMP + H+ + Phosphatidylserine (dioctadecanoyl, n-C18:0)  (cytosol)
   Genes: WP_007418398.1

64. Phosphatidylserine decarboxylase (n-C18:0) (PSD180), EC 4.1.1.65
   H+ + Phosphatidylserine (dioctadecanoyl, n-C18:0) → CO2 + Phosphatidylethanolamine (dioctadecanoyl, n-C18:0)  (cytosol)
   Genes: WP_007418399.1

65. Phosphatidate phosphatase (n-C18:0) (PAPA180)
   H2O + 1,2-dioctadecanoyl-sn-glycerol 3-phosphate → 1,2-Diacyl-sn-glycerol (dioctadecanoyl, n-C18:0) + Phosphate  (cytosol)

66. Diacylglycerol kinase (n-C18:0) (DAGK180)
   1,2-Diacyl-sn-glycerol (dioctadecanoyl, n-C18:0) + ATP → ADP + H+ + 1,2-dioctadecanoyl-sn-glycerol 3-phosphate  (cytosol)
   Genes: WP_083808835.1

67. Acyl-(acyl carrier protein):phosphate acyltransferase (C18:1) (ACPPAT181)
   H+ + Cis-octadec-11-enoyl-[acyl-carrier protein] (n-C18:1) + Phosphate → Acyl carrier protein + Octadecanoyl-phosphate (n-C18:1)  (cytosol)
   Genes: WP_007413162.1

68. Acyl-phosphate:glycerol-3-phosphate acyltransferase (C18:1) (APG3PAT181)
   Glycerol 3-phosphate + Octadecanoyl-phosphate (n-C18:1) → 1-octadec-11-enoyl-sn-glycerol 3-phosphate + H+ + Phosphate  (cytosol)
   Genes: WP_083809194.1

69. 1-octadec-7-enoyl-sn-glycerol 3-phosphate O-acyltransferase (n-C18:1) (AGPAT181), EC 2.3.1.51
   1-octadec-11-enoyl-sn-glycerol 3-phosphate + Cis-octadec-11-enoyl-[acyl-carrier protein] (n-C18:1) → Acyl carrier protein + 1,2-dioctadec-11-enoyl-sn-glycerol 3-phosphate  (cytosol)
   Genes: WP_007417174.1

70. CDP-diacylglycerol synthetase (n-C18:1) (DASYN181), EC 2.7.7.41
   CTP + H+ + 1,2-dioctadec-11-enoyl-sn-glycerol 3-phosphate → CDP-1,2-dioctadec-11-enoylglycerol + Diphosphate  (cytosol)
   Genes: WP_083808840.1 or WP_083809206.1

71. Phosphatidylglycerol synthase (n-C18:1) (PGSA181), EC 2.7.8.5
   CDP-1,2-dioctadec-11-enoylglycerol + Glycerol 3-phosphate → CMP + H+ + Phosphatidylglycerophosphate (dioctadec-11-enoyl, n-C18:1)  (cytosol)
   Genes: WP_007415216.1 or WP_007415811.1

72. Phosphatidylglycerol phosphate phosphatase (n-C18:1) (PGPP181), EC 3.1.3.27
   H2O + Phosphatidylglycerophosphate (dioctadec-11-enoyl, n-C18:1) → Phosphatidylglycerol (dioctadec-11-enoyl, n-C18:1) + Phosphate  (cytosol)
   Genes: WP_007415217.1

73. Phosphatidylserine syntase (n-C18:1) (PSSA181), EC 2.7.8.8
   CDP-1,2-dioctadec-11-enoylglycerol + L-Serine → CMP + H+ + Phosphatidylserine (dioctadec-11-enoyl, n-C18:1)  (cytosol)
   Genes: WP_007418398.1

74. Phosphatidylserine decarboxylase (n-C18:1) (PSD181), EC 4.1.1.65
   H+ + Phosphatidylserine (dioctadec-11-enoyl, n-C18:1) → CO2 + Phosphatidylethanolamine (dioctadec-11-enoyl, n-C18:1)  (cytosol)
   Genes: WP_007418399.1

75. Diacylglycerol kinase (n-C14:1) (DAGK141)
   1,2-Diacyl-sn-glycerol (ditetradec-7-enoyl, n-C14:1) + ATP → ADP + H+ + 1,2-ditetradec-7-enoyl-sn-glycerol 3-phosphate  (cytosol)
   Genes: WP_083808835.1

76. Diacylglycerol kinase (n-C16:1) (DAGK161)
   1,2-Diacyl-sn-glycerol (dihexadec-9-enoyl, n-C16:1) + ATP → ADP + H+ + 1,2-dihexadec-9-enoyl-sn-glycerol 3-phosphate  (cytosol)
   Genes: WP_083808835.1

77. Diacylglycerol kinase (n-C18:1) (DAGK181)
   1,2-Diacyl-sn-glycerol (dioctadec-11-enoyl, n-C18:1) + ATP → ADP + H+ + 1,2-dioctadec-11-enoyl-sn-glycerol 3-phosphate  (cytosol)
   Genes: WP_083808835.1

78. Lysophospholipase L2 (2-acylglycerophosphoethanolamine, n-C14:1) (LPLIPAL2E141)
   2-Acyl-sn-glycero-3-phosphoethanolamine (n-C14:1) + H2O → Sn-Glycero-3-phosphoethanolamine + H+ + Tetradecenoate (n-C14:1)  (cytosol)

79. Glycerophosphodiester phosphodiesterase (Glycerophosphoethanolamine) (GPDDA2), EC 3.1.4.46
   Sn-Glycero-3-phosphoethanolamine + H2O → Ethanolamine + Glycerol 3-phosphate + H+  (cytosol)
   Genes: WP_007416332.1

80. Glycerol-3-phosphate acyltransferase (C12:0) (G3PAT120), EC 2.3.1.15
   Dodecanoyl-ACP (n-C12:0ACP) + Glycerol 3-phosphate → 1-dodecanoyl-sn-glycerol 3-phosphate + Acyl carrier protein  (cytosol)
   Genes: WP_007413162.1

81. Glycerol-3-phosphate acyltransferase (C14:0) (G3PAT140), EC 2.3.1.15
   Glycerol 3-phosphate + Myristoyl-ACP (n-C14:0ACP) → 1-tetradecanoyl-sn-glycerol 3-phosphate + Acyl carrier protein  (cytosol)
   Genes: WP_007413162.1

82. Glycerol-3-phosphate acyltransferase (C16:0) (G3PAT160), EC 2.3.1.15
   Glycerol 3-phosphate + Palmitoyl-ACP (n-C16:0ACP) → 1-hexadecanoyl-sn-glycerol 3-phosphate + Acyl carrier protein  (cytosol)
   Genes: WP_007413162.1

83. Glycerol-3-phosphate acyltransferase (C16:1) (G3PAT161), EC 2.3.1.15
   Glycerol 3-phosphate + Cis-hexadec-9-enoyl-[acyl-carrier protein] (n-C16:1) → 1-hexadec-9-enoyl-sn-glycerol 3-phosphate + Acyl carrier protein  (cytosol)
   Genes: WP_007413162.1

84. Glycerol-3-phosphate acyltransferase (C18:0) (G3PAT180), EC 2.3.1.15
   Glycerol 3-phosphate + Octadecanoyl-ACP (n-C18:0ACP) → 1-octadecanoyl-sn-glycerol 3-phosphate + Acyl carrier protein  (cytosol)
   Genes: WP_007413162.1

85. Glycerol-3-phosphate acyltransferase (C18:1) (G3PAT181), EC 2.3.1.15
   Glycerol 3-phosphate + Cis-octadec-11-enoyl-[acyl-carrier protein] (n-C18:1) → 1-octadec-11-enoyl-sn-glycerol 3-phosphate + Acyl carrier protein  (cytosol)
   Genes: WP_007413162.1

86. Glycerol-3-phosphate dehydrogenase (NAD) (G3PD1), EC 1.1.1.94
   Glycerol 3-phosphate + NAD+ ⇌ Dihydroxyacetone phosphate + H+ + NADH  (cytosol)
   Genes: WP_007416732.1 or WP_007418287.1

87. Glycerol-3-phosphate dehydrogenase (NADP) (G3PD2_1), EC 1.1.1.94
   Dihydroxyacetone phosphate + H+ + NADPH → Glycerol 3-phosphate + NADP+  (cytosol)
   Genes: WP_007418287.1

88. Glycerol 3 phosphate dehydrogenase  menaquinone 7 (G3PD4)
   Glycerol 3-phosphate + Menaquinone 7 → Dihydroxyacetone phosphate + Menaquinol 7  (cytosol)
   Genes: WP_007413268.1

89. 2-acyl-glycerophospho-ethanolamine acyltransferase (n-C14:1) (2AGPEAT141)
   2-Acyl-sn-glycero-3-phosphoethanolamine (n-C14:1) + ATP + Tetradecenoate (n-C14:1) → AMP + Phosphatidylethanolamine (ditetradec-7-enoyl, n-C14:1) + Diphosphate  (cytosol)
   Genes: WP_007417609.1

90. 2-acyl-glycerophospho-glycerol acyltransferase (n-C14:1) (2AGPGAT141)
   2-Acyl-sn-glycero-3-phosphoglycerol (n-C14:1) + ATP + Tetradecenoate (n-C14:1) → AMP + Phosphatidylglycerol (ditetradec-7-enoyl, n-C14:1) + Diphosphate  (cytosol)
   Genes: WP_007417609.1

91. Lysophospholipase L2 (2-acylglycerophosphoglycerol, n-C16:1) (LPLIPAL2G161)
   2-Acyl-sn-glycero-3-phosphoglycerol (n-C16:1) + H2O → Glycerophosphoglycerol + H+ + Hexadecenoate (n-C16:1)  (cytosol)

92. Glycerophosphodiester phosphodiesterase (Glycerophosphoglycerol) (GPDDA4), EC 3.1.4.46
   Glycerophosphoglycerol + H2O → Glycerol + Glycerol 3-phosphate + H+  (cytosol)
   Genes: WP_007416332.1

93. 2-acyl-glycerophospho-ethanolamine acyltransferase (n-C16:1) (2AGPEAT161)
   2-Acyl-sn-glycero-3-phosphoethanolamine (n-C16:1) + ATP + Hexadecenoate (n-C16:1) → AMP + Phosphatidylethanolamine (dihexadec-9enoyl, n-C16:1) + Diphosphate  (cytosol)
   Genes: WP_007417609.1

94. 2-acyl-glycerophospho-glycerol acyltransferase (n-C16:1) (2AGPGAT161)
   2-Acyl-sn-glycero-3-phosphoglycerol (n-C16:1) + ATP + Hexadecenoate (n-C16:1) → AMP + Phosphatidylglycerol (dihexadec-9-enoyl, n-C16:1) + Diphosphate  (cytosol)
   Genes: WP_007417609.1

95. Phosphatidylglycerol phosphate phosphatase (periplasm, n-C14:0) (PGPP120pp), EC 3.1.3.27
   H2O + Phosphatidylglycerophosphate (didodecanoyl, n-C12:0) → Phosphatidylglycerol (didodecanoyl, n-C12:0) + Phosphate  (periplasm)
   Genes: WP_007415217.1

96. Cardiolipin synthase (periplasmic, n-C12:0) (CLPNS120pp)
   2 Phosphatidylglycerol (didodecanoyl, n-C12:0) ⇌ Cardiolipin (tetradodecanoyl, n-C12:0) + Glycerol  (periplasm)
   Genes: WP_007414564.1 or WP_007417303.1 or WP_083808774.1

97. Cardiolipin hydrolase (periplasm, n-C12:0) (CLPNH120pp)
   Cardiolipin (tetradodecanoyl, n-C12:0) + H2O → H+ + 1,2-didodecanoyl-sn-glycerol 3-phosphate + Phosphatidylglycerol (didodecanoyl, n-C12:0)  (periplasm)

98. Phospholipase A2 (phosphatidate, n-C12:0) (periplasm) (PLIPA2A120pp), EC 3.1.1.4
   H2O + 1,2-didodecanoyl-sn-glycerol 3-phosphate → 1-dodecanoyl-sn-glycerol 3-phosphate + Dodecanoate (n-C12:0) + H+  (periplasm)

99. Lysophospholipase L1 (2-acylglycerophosphotidate, n-C12:0) (periplasm) (LPLIPAL1A120pp), EC 3.1.1.5
   1-dodecanoyl-sn-glycerol 3-phosphate + H2O → Dodecanoate (n-C12:0) + Glycerol 3-phosphate + H+  (periplasm)
   Genes: WP_007417290.1

100. Phospholipase A1 (phosphatidylglycerol, n-C12:0) (periplasm) (PLIPA1G120pp)
   H2O + Phosphatidylglycerol (didodecanoyl, n-C12:0) → 2-Acyl-sn-glycero-3-phosphoglycerol (n-C12:0) + Dodecanoate (n-C12:0) + H+  (periplasm)

101. Cardiolipin synthase (periplasmic, n-C14:0) (CLPNS140pp)
   2 Phosphatidylglycerol (ditetradecanoyl, n-C14:0) ⇌ Cardiolipin (tetratetradecanoyl, n-C14:0) + Glycerol  (periplasm)
   Genes: WP_007414564.1 or WP_007417303.1 or WP_083808774.1

102. Cardiolipin hydrolase (periplasm, n-C14:0) (CLPNH140pp)
   Cardiolipin (tetratetradecanoyl, n-C14:0) + H2O → H+ + 1,2-ditetradecanoyl-sn-glycerol 3-phosphate + Phosphatidylglycerol (ditetradecanoyl, n-C14:0)  (periplasm)

103. Phospholipase A2 (phosphatidate, n-C14:0) (periplasm) (PLIPA2A140pp), EC 3.1.1.4
   H2O + 1,2-ditetradecanoyl-sn-glycerol 3-phosphate → 1-tetradecanoyl-sn-glycerol 3-phosphate + H+ + Tetradecanoate (n-C14:0)  (periplasm)

104. Lysophospholipase L1 (2-acylglycerophosphotidate, n-C14:0) (periplasm) (LPLIPAL1A140pp), EC 3.1.1.5
   1-tetradecanoyl-sn-glycerol 3-phosphate + H2O → Glycerol 3-phosphate + H+ + Tetradecanoate (n-C14:0)  (periplasm)
   Genes: WP_007417290.1

105. Phospholipase A1 (phosphatidylglycerol, n-C14:0) (periplasm) (PLIPA1G140pp)
   H2O + Phosphatidylglycerol (ditetradecanoyl, n-C14:0) → 2-Acyl-sn-glycero-3-phosphoglycerol (n-C14:0) + H+ + Tetradecanoate (n-C14:0)  (periplasm)

106. Cardiolipin synthase (periplasmic, n-C14:1) (CLPNS141pp)
   2 Phosphatidylglycerol (ditetradec-7-enoyl, n-C14:1) ⇌ Cardiolipin (tetratetradec-7-enoyl, n-C14:1) + Glycerol  (periplasm)
   Genes: WP_007414564.1 or WP_007417303.1 or WP_083808774.1

107. Cardiolipin hydrolase (periplasm, n-C14:1) (CLPNH141pp)
   Cardiolipin (tetratetradec-7-enoyl, n-C14:1) + H2O → H+ + 1,2-ditetradec-7-enoyl-sn-glycerol 3-phosphate + Phosphatidylglycerol (ditetradec-7-enoyl, n-C14:1)  (periplasm)

108. Phosphatidate phosphatase (periplasmic, n-C14:1) (PAPA141pp)
   H2O + 1,2-ditetradec-7-enoyl-sn-glycerol 3-phosphate → 1,2-Diacyl-sn-glycerol (ditetradec-7-enoyl, n-C14:1) + Phosphate  (periplasm)

109. Phospholipase A2 (phosphatidate, n-C14:1) (periplasm) (PLIPA2A141pp), EC 3.1.1.4
   H2O + 1,2-ditetradec-7-enoyl-sn-glycerol 3-phosphate → 1-tetradec-7-enoyl-sn-glycerol 3-phosphate + H+ + Tetradecenoate (n-C14:1)  (periplasm)

110. Lysophospholipase L1 (2-acylglycerophosphotidate, n-C14:1) (periplasm) (LPLIPAL1A141pp), EC 3.1.1.5
   1-tetradec-7-enoyl-sn-glycerol 3-phosphate + H2O → Glycerol 3-phosphate + H+ + Tetradecenoate (n-C14:1)  (periplasm)
   Genes: WP_007417290.1

111. Phospholipase A1 (phosphatidylglycerol, n-C14:1) (periplasm) (PLIPA1G141pp)
   H2O + Phosphatidylglycerol (ditetradec-7-enoyl, n-C14:1) → 2-Acyl-sn-glycero-3-phosphoglycerol (n-C14:1) + H+ + Tetradecenoate (n-C14:1)  (periplasm)

112. Cardiolipin synthase (periplasmic, n-C16:0) (CLPNS160pp)
   2 Phosphatidylglycerol (dihexadecanoyl, n-C16:0) ⇌ Cardiolipin (tetrahexadecanoyl, n-C16:0) + Glycerol  (periplasm)
   Genes: WP_007414564.1 or WP_007417303.1 or WP_083808774.1

113. Cardiolipin hydrolase (periplasm, n-C16:0) (CLPNH160pp)
   Cardiolipin (tetrahexadecanoyl, n-C16:0) + H2O → H+ + 1,2-dihexadecanoyl-sn-glycerol 3-phosphate + Phosphatidylglycerol (dihexadecanoyl, n-C16:0)  (periplasm)

114. Phospholipase A2 (phosphatidate, n-C16:0) (periplasm) (PLIPA2A160pp), EC 3.1.1.4
   H2O + 1,2-dihexadecanoyl-sn-glycerol 3-phosphate → 1-hexadecanoyl-sn-glycerol 3-phosphate + H+ + Hexadecanoate (n-C16:0)  (periplasm)

115. Lysophospholipase L1 (2-acylglycerophosphotidate, n-C16:0) (periplasm) (LPLIPAL1A160pp), EC 3.1.1.5
   1-hexadecanoyl-sn-glycerol 3-phosphate + H2O → Glycerol 3-phosphate + H+ + Hexadecanoate (n-C16:0)  (periplasm)
   Genes: WP_007417290.1

116. Phospholipase A1 (phosphatidylglycerol, n-C16:0) (periplasm) (PLIPA1G160pp)
   H2O + Phosphatidylglycerol (dihexadecanoyl, n-C16:0) → 2-Acyl-sn-glycero-3-phosphoglycerol (n-C16:0) + H+ + Hexadecanoate (n-C16:0)  (periplasm)

117. Cardiolipin synthase (periplasmic, n-C16:1) (CLPNS161pp)
   2 Phosphatidylglycerol (dihexadec-9-enoyl, n-C16:1) ⇌ Cardiolipin (tetrahexadec-9-enoyl, n-C16:1) + Glycerol  (periplasm)
   Genes: WP_007414564.1 or WP_007417303.1 or WP_083808774.1

118. Cardiolipin hydrolase (periplasm, n-C16:1) (CLPNH161pp)
   Cardiolipin (tetrahexadec-9-enoyl, n-C16:1) + H2O → H+ + 1,2-dihexadec-9-enoyl-sn-glycerol 3-phosphate + Phosphatidylglycerol (dihexadec-9-enoyl, n-C16:1)  (periplasm)

119. Phosphatidate phosphatase (periplasmic, n-C16:1) (PAPA161pp)
   H2O + 1,2-dihexadec-9-enoyl-sn-glycerol 3-phosphate → 1,2-Diacyl-sn-glycerol (dihexadec-9-enoyl, n-C16:1) + Phosphate  (periplasm)

120. Phospholipase A2 (phosphatidate, n-C16:1) (periplasm) (PLIPA2A161pp)
   H2O + 1,2-dihexadec-9-enoyl-sn-glycerol 3-phosphate → 1-hexadec-9-enoyl-sn-glycerol 3-phosphate + H+ + Hexadecenoate (n-C16:1)  (periplasm)

121. Lysophospholipase L1 (2-acylglycerophosphotidate, n-C16:1) (periplasm) (LPLIPAL1A161pp)
   1-hexadec-9-enoyl-sn-glycerol 3-phosphate + H2O → Glycerol 3-phosphate + H+ + Hexadecenoate (n-C16:1)  (periplasm)
   Genes: WP_007417290.1

122. Phospholipase A1 (phosphatidylglycerol, n-C16:1) (periplasm) (PLIPA1G161pp)
   H2O + Phosphatidylglycerol (dihexadec-9-enoyl, n-C16:1) → 2-Acyl-sn-glycero-3-phosphoglycerol (n-C16:1) + H+ + Hexadecenoate (n-C16:1)  (periplasm)

123. Cardiolipin synthase (periplasmic, n-C18:0) (CLPNS180pp)
   2 Phosphatidylglycerol (dioctadecanoyl, n-C18:0) ⇌ Cardiolipin (tetraoctadecanoyl, n-C18:0) + Glycerol  (periplasm)
   Genes: WP_007414564.1 or WP_007417303.1 or WP_083808774.1

124. Cardiolipin hydrolase (periplasm, n-C18:0) (CLPNH180pp)
   Cardiolipin (tetraoctadecanoyl, n-C18:0) + H2O → H+ + 1,2-dioctadecanoyl-sn-glycerol 3-phosphate + Phosphatidylglycerol (dioctadecanoyl, n-C18:0)  (periplasm)

125. Phospholipase A2 (phosphatidate, n-C18:0) (periplasm) (PLIPA2A180pp), EC 3.1.1.4
   H2O + 1,2-dioctadecanoyl-sn-glycerol 3-phosphate → 1-octadecanoyl-sn-glycerol 3-phosphate + H+ + Octadecanoate (n-C18:0)  (periplasm)

126. Lysophospholipase L1 (2-acylglycerophosphotidate, n-C18:0) (periplasm) (LPLIPAL1A180pp), EC 3.1.1.5
   1-octadecanoyl-sn-glycerol 3-phosphate + H2O → Glycerol 3-phosphate + H+ + Octadecanoate (n-C18:0)  (periplasm)
   Genes: WP_007417290.1

127. Phospholipase A1 (phosphatidylglycerol, n-C18:0) (periplasm) (PLIPA1G180pp)
   H2O + Phosphatidylglycerol (dioctadecanoyl, n-C18:0) → 2-Acyl-sn-glycero-3-phosphoglycerol (n-C18:0) + H+ + Octadecanoate (n-C18:0)  (periplasm)

128. Cardiolipin synthase (periplasmic, n-C18:1) (CLPNS181pp)
   2 Phosphatidylglycerol (dioctadec-11-enoyl, n-C18:1) ⇌ Cardiolipin (tetraoctadec-11-enoyl, n-C18:1) + Glycerol  (periplasm)
   Genes: WP_007414564.1 or WP_007417303.1 or WP_083808774.1

129. Cardiolipin hydrolase (periplasm, n-C18:1) (CLPNH181pp)
   Cardiolipin (tetraoctadec-11-enoyl, n-C18:1) + H2O → H+ + 1,2-dioctadec-11-enoyl-sn-glycerol 3-phosphate + Phosphatidylglycerol (dioctadec-11-enoyl, n-C18:1)  (periplasm)

130. Phospholipase A2 (phosphatidate, n-C18:1) (periplasm) (PLIPA2A181pp)
   H2O + 1,2-dioctadec-11-enoyl-sn-glycerol 3-phosphate → 1-octadec-11-enoyl-sn-glycerol 3-phosphate + H+ + Octadecenoate (n-C18:1)  (periplasm)

131. Lysophospholipase L1 (2-acylglycerophosphotidate, n-C18:1) (periplasm) (LPLIPAL1A181pp)
   1-octadec-11-enoyl-sn-glycerol 3-phosphate + H2O → Glycerol 3-phosphate + H+ + Octadecenoate (n-C18:1)  (periplasm)
   Genes: WP_007417290.1

132. Phospholipase A1 (phosphatidylglycerol, n-C18:1) (periplasm) (PLIPA1G181pp)
   H2O + Phosphatidylglycerol (dioctadec-11-enoyl, n-C18:1) → 2-Acyl-sn-glycero-3-phosphoglycerol (n-C18:1) + H+ + Octadecenoate (n-C18:1)  (periplasm)

133. Phosphatidylglycerol phosphate phosphatase (periplasm, n-C14:0) (PGPP140pp)
   H2O + Phosphatidylglycerophosphate (ditetradecanoyl, n-C14:0) → Phosphatidylglycerol (ditetradecanoyl, n-C14:0) + Phosphate  (periplasm)
   Genes: WP_007415217.1

134. Phosphatidylglycerol phosphate phosphatase (periplasm, n-C14:1) (PGPP141pp)
   H2O + Phosphatidylglycerophosphate (ditetradec-7-enoyl, n-C14:1) → Phosphatidylglycerol (ditetradec-7-enoyl, n-C14:1) + Phosphate  (periplasm)
   Genes: WP_007415217.1

135. Phosphatidylglycerol phosphate phosphatase (periplasm, n-C16:0) (PGPP160pp), EC 3.1.3.27
   H2O + Phosphatidylglycerophosphate (dihexadecanoyl, n-C16:0) → Phosphatidylglycerol (dihexadecanoyl, n-C16:0) + Phosphate  (periplasm)
   Genes: WP_007415217.1

136. Phosphatidylglycerol phosphate phosphatase (periplasm, n-C16:1) (PGPP161pp), EC 3.1.3.27
   H2O + Phosphatidylglycerophosphate (dihexadec-9-enoyl, n-C16:1) → Phosphatidylglycerol (dihexadec-9-enoyl, n-C16:1) + Phosphate  (periplasm)
   Genes: WP_007415217.1

137. Phosphatidylglycerol phosphate phosphatase (periplasm, n-C18:0) (PGPP180pp), EC 3.1.3.27
   H2O + Phosphatidylglycerophosphate (dioctadecanoyl, n-C18:0) → Phosphatidylglycerol (dioctadecanoyl, n-C18:0) + Phosphate  (periplasm)
   Genes: WP_007415217.1

138. Phosphatidylglycerol phosphate phosphatase (periplasm, n-C18:1) (PGPP181pp), EC 3.1.3.27
   H2O + Phosphatidylglycerophosphate (dioctadec-11-enoyl, n-C18:1) → Phosphatidylglycerol (dioctadec-11-enoyl, n-C18:1) + Phosphate  (periplasm)
   Genes: WP_007415217.1

139. Phospholipase A1 (phosphatidylethanolamine, n-C12:0) (periplasm) (PLIPA1E120pp)
   H2O + Phosphatidylethanolamine (didodecanoyl, n-C12:0) → 2-Acyl-sn-glycero-3-phosphoethanolamine (n-C12:0) + Dodecanoate (n-C12:0) + H+  (periplasm)

140. Phospholipase A1 (phosphatidylethanolamine, n-C14:0) (periplasm) (PLIPA1E140pp)
   H2O + Phosphatidylethanolamine (ditetradecanoyl, n-C14:0) → 2-Acyl-sn-glycero-3-phosphoethanolamine (n-C14:0) + H+ + Tetradecanoate (n-C14:0)  (periplasm)

141. Phospholipase A1 (phosphatidylethanolamine, n-C14:1) (periplasm) (PLIPA1E141pp)
   H2O + Phosphatidylethanolamine (ditetradec-7-enoyl, n-C14:1) → 2-Acyl-sn-glycero-3-phosphoethanolamine (n-C14:1) + H+ + Tetradecenoate (n-C14:1)  (periplasm)

142. Phospholipase A1 (phosphatidylethanolamine, n-C16:1) (periplasm) (PLIPA1E161pp)
   H2O + Phosphatidylethanolamine (dihexadec-9enoyl, n-C16:1) → 2-Acyl-sn-glycero-3-phosphoethanolamine (n-C16:1) + H+ + Hexadecenoate (n-C16:1)  (periplasm)

143. Phospholipase A1 (phosphatidylethanolamine, n-C18:1) (periplasm) (PLIPA1E181pp)
   H2O + Phosphatidylethanolamine (dioctadec-11-enoyl, n-C18:1) → 2-Acyl-sn-glycero-3-phosphoethanolamine (n-C18:1) + H+ + Octadecenoate (n-C18:1)  (periplasm)

144. Phospholipase A2 (phosphatidylethanolamine, n-C12:0) (periplasm) (PLIPA2E120pp)
   H2O + Phosphatidylethanolamine (didodecanoyl, n-C12:0) → 1-Acyl-sn-glycero-3-phosphoethanolamine (n-C12:0) + Dodecanoate (n-C12:0) + H+  (periplasm)

145. Lysophospholipase L1 (2-acylglycerophosphoethanolamine, n-C12:0) (periplasm) (LPLIPAL1E120pp)
   1-Acyl-sn-glycero-3-phosphoethanolamine (n-C12:0) + H2O → Dodecanoate (n-C12:0) + Sn-Glycero-3-phosphoethanolamine + H+  (periplasm)
   Genes: WP_007417290.1

146. Phospholipase A2 (phosphatidylethanolamine, n-C14:0) (periplasm) (PLIPA2E140pp)
   H2O + Phosphatidylethanolamine (ditetradecanoyl, n-C14:0) → 1-Acyl-sn-glycero-3-phosphoethanolamine (n-C14:0) + H+ + Tetradecanoate (n-C14:0)  (periplasm)

147. Lysophospholipase L1 (2-acylglycerophosphoethanolamine, n-C14:0) (periplasm) (LPLIPAL1E140pp)
   1-Acyl-sn-glycero-3-phosphoethanolamine (n-C14:0) + H2O → Sn-Glycero-3-phosphoethanolamine + H+ + Tetradecanoate (n-C14:0)  (periplasm)
   Genes: WP_007417290.1

148. Phospholipase A2 (phosphatidylethanolamine, n-C16:0) (periplasm) (PLIPA2E160pp)
   H2O + Phosphatidylethanolamine (dihexadecanoyl, n-C16:0) → 1-Acyl-sn-glycero-3-phosphoethanolamine (n-C16:0) + H+ + Hexadecanoate (n-C16:0)  (periplasm)

149. Lysophospholipase L1 (2-acylglycerophosphoethanolamine, n-C16:0) (periplasm) (LPLIPAL1E160pp)
   1-Acyl-sn-glycero-3-phosphoethanolamine (n-C16:0) + H2O → Sn-Glycero-3-phosphoethanolamine + H+ + Hexadecanoate (n-C16:0)  (periplasm)
   Genes: WP_007417290.1

150. Phospholipase A2 (phosphatidylethanolamine, n-C18:0) (periplasm) (PLIPA2E180pp)
   H2O + Phosphatidylethanolamine (dioctadecanoyl, n-C18:0) → 1-Acyl-sn-glycero-3-phosphoethanolamine (n-C18:0) + H+ + Octadecanoate (n-C18:0)  (periplasm)

151. Lysophospholipase L1 (2-acylglycerophosphoethanolamine, n-C18:0) (periplasm) (LPLIPAL1E180pp)
   1-Acyl-sn-glycero-3-phosphoethanolamine (n-C18:0) + H2O → Sn-Glycero-3-phosphoethanolamine + H+ + Octadecanoate (n-C18:0)  (periplasm)
   Genes: WP_007417290.1

Genes: WP_007417609.1, WP_007413162.1, WP_007417174.1, WP_083809194.1, WP_007414564.1, WP_007417303.1, WP_083808774.1, WP_083808835.1, WP_083808840.1, WP_083809206.1, WP_007416732.1, WP_007418287.1, WP_007413268.1, WP_007416332.1, WP_007417290.1, WP_007418335.1, WP_007415217.1, WP_007415216.1, WP_007415811.1, WP_007418399.1, WP_007418398.1